Biosynthesis of various plant secondary metabolites - Mycolicibacterium aurum
KEGG pathway mauu00999
Organism: Mycolicibacterium aurum (Prokaryotes > Bacteria > Actinomycetota > Mycolicibacterium)
Projected from a reference pathway through KEGG orthologs, so not all of it need apply to this organism.
Class: Metabolism > Biosynthesis of other secondary metabolites

[Reactions]
  L-Methionine => S-Adenosyl-L-methionine. Orthophosphate + Diphosphate + S-Adenosyl-L-methionine <=> ATP + L-Methionine + H2O (R00177, EC 2.5.1.6). Catalysed by S-adenosylmethionine synthetase: metK (NCTC10437_02511).
  cis-beta-D-Glucosyl-2-hydroxycinnamate => cis-2-Hydroxycinnamate. cis-beta-D-Glucosyl-2-hydroxycinnamate + H2O <=> cis-2-Hydroxycinnamate + D-Glucose (R04998, EC 3.2.1.21). Catalysed by beta-glucosidase: bglB (NCTC10437_05619).
  3-Dehydroshikimate => 3,5-Dehydroshikimate. 3-Dehydroshikimate + NADP+ <=> 3,5-Dehydroshikimate + NADPH + H+ (R12885, EC 1.1.1.25). Catalysed by shikimate dehydrogenase: NCTC10437_04537.

[Compounds on the reference map, across all species]
S-Adenosyl-L-methionine; Acetyl-CoA; Oxaloacetate; L-Aspartate; L-Methionine; Phosphoenolpyruvate; L-Tryptophan; L-Phenylalanine; L-Tyrosine; Malonyl-CoA; Anthranilate; Agmatine; p-Coumaroyl-CoA; Chorismate; Prephenate; Caffeoyl-CoA; Geranylgeranyl diphosphate; Feruloyl-CoA; trans-Cinnamate; trans,trans-Farnesyl diphosphate; Indole; Shikimate; Coniferyl alcohol; Squalene; Bergaptol; Xanthotoxol; (S)-2,3-Epoxysqualene; 1-O-Galloyl-beta-D-glucose; 3-(2-Hydroxyphenyl)propanoate; Gallate; Scopolin; Bergapten; Scopoletin; trans-2-Hydroxycinnamate; Xanthotoxin; Isopimpinellin; Dihydrocoumarin; 3-Dehydroshikimate; 5-Hydroxyxanthotoxin; Indoleglycerol phosphate; p-Coumaroylagmatine; Pentagalloylglucose; DIMBOA-glucoside; trans-beta-D-Glucosyl-2-hydroxycinnamate; Nicotianamine; (+)-Pinoresinol; cis-2-Hydroxycinnamate; cis-beta-D-Glucosyl-2-hydroxycinnamate; Coumarin; Zeaxanthin; Dronabinol; Cannabidiol; Gramine; Hordatine A; Hordatine B; Crocetin; Crocin; beta-Amyrin; Echinocystic acid; Ginsenoside Rg1; Quillaic acid; Angelicin; Esculetin; Fraxetin; Marmesin; Psoralen; Scoparone; Umbelliferone; Deoxypodophyllotoxin; Dihydroanhydropodorhizol; Lariciresinol; Matairesinol; Cannabidiolic acid; Podophyllotoxin; 3-Hydroxyindolin-2-one; Indolin-2-one; 2'-Deoxymugineic acid; 3''-Deamino-3''-oxonicotianamine; Mugineic acid; 3-Epihydroxymugineic acid; 3-Epihydroxy-2'-deoxymugineic acid; HBOA; DIBOA; DIBOA-glucoside; Picrocrocin; Safranal; Oleanolic acid; trans-Crocetin (beta-D-glucosyl) (beta-D-gentibiosyl) ester; TRIBOA-glucoside; Isoscopoletin; Osthenol; Demethylsuberosin; Secoisolariciresinol; Feruloylagmatine; (+)-Columbianetin; Crocetin dialdehyde; (3S)-3-Hydroxycyclocitral; Dammarenediol-II; beta-D-Glucosyl crocetin; Bis(beta-D-glucosyl) crocetin; beta-D-Gentiobiosyl crocetin; Cannabigerolate; 3,5,7-Trioxododecanoyl-CoA; 2,4-Dihydroxy-6-pentylbenzoate; (-)-Lariciresinol; (-)-Pinoresinol; (+)-Secoisolariciresinol; Ginsenoside Rb1; Protopanaxadiol; Protopanaxatriol; Ginsenoside Rd; Ginsenoside Rg3; Ginsenoside F2; Ginsenoside F1; beta-Citraurin; Bursehernin; (-)-5'-Demethylyatein; Pluviatolide; 6-Hydroxyferuloyl-CoA; 3-(Aminomethyl)indole; (1H-Indol-3-yl)-N-methylmethanamine; Delta9-Tetrahydrocannabinolate; Sideretin; 2,4-Dihydroxycinnamoyl-CoA; Ginsenoside C-K; (20S)-Ginsenoside Rh2; Ginsenoside Rh1; Bergamottin; Epoxybergamottin; 6',7'-Dihydroxybergamottin; 3,5-Dehydroshikimate; 5,8-Dihydroxypsoralen; 8-Hydroxybergapten; 6,7,8-Trihydroxycoumarin; Quillaic acid 3-O-beta-D-glucuronide; Quillaic acid 3-O-beta-D-galactosyl-1,2-beta-D-glucuronide; Quillaic acid 3-O-beta-D-xylosyl-1,3-(beta-D-galactosyl-1,2)-beta-D-glucuronide; Quillaic acid 3-O-alpha-L-rhamnosyl-1,3-(beta-D-galactosyl-1,2)-beta-D-glucuronide; Quillaic acid 3-O-beta-D-xylosyl-1,3-(beta-D-galactosyl-1,2)-beta-D-glucuronide-28-O-beta-D-fucoside; Quillaic acid 3-O-alpha-L-rhamnosyl-1,3-(beta-D-galactosyl-1,2)-beta-D-glucuronide-28-O-beta-D-fucoside; Quillaic acid 3-O-beta-D-xylosyl-1,3-(beta-D-galactosyl-1,2)-beta-D-glucuronide-28-O-alpha-L-rhamnosyl-1,2-beta-D-fucoside; Quillaic acid 3-O-alpha-L-rhamnosyl-1,3-(beta-D-galactosyl-1,2)-beta-D-glucuronide-28-O-alpha-L-rhamnosyl-1,2-beta-D-fucoside; Quillaic acid 3-O-beta-D-xylosyl-1,3-(beta-D-galactosyl-1,2)-beta-D-glucuronide-28-O-beta-D-xylosyl-1,4-alpha-L-rhamnosyl-1,2-beta-D-fucoside; Quillaic acid 3-O-alpha-L-rhamnosyl-1,3-(beta-D-galactosyl-1,2)-beta-D-glucuronide-28-O-beta-D-xylosyl-1,4-alpha-L-rhamnosyl-1,2-beta-D-fucoside; Quillaic acid 3-O-beta-D-xylosyl-1,3-(beta-D-galactosyl-1,2)-beta-D-glucuronide-28-O-beta-D-xylosyl-1,3-beta-D-xylosyl-1,4-alpha-L-rhamnosyl-1,2-beta-D-fucoside; Quillaic acid 3-O-alpha-L-rhamnosyl-1,3-(beta-D-galactosyl-1,2)-beta-D-glucuronide-28-O-beta-D-xylosyl-1,3-beta-D-xylosyl-1,4-alpha-L-rhamnosyl-1,2-beta-D-fucoside; Quillaic acid 3-O-beta-D-xylosyl-1,3-(beta-D-galactosyl-1,2)-beta-D-glucuronide-28-O-beta-D-apiosyl-1,3-beta-D-xylosyl-1,4-alpha-L-rhamnosyl-1,2-beta-D-fucoside; Quillaic acid 3-O-alpha-L-rhamnosyl-1,3-(beta-D-galactosyl-1,2)-beta-D-glucuronide-28-O-beta-D-apiosyl-1,3-beta-D-xylosyl-1,4-alpha-L-rhamnosyl-1,2-beta-D-fucoside; Quillaic acid 3-O-beta-D-xylosyl-1,3-(beta-D-galactosyl-1,2)-beta-D-glucuronide 28-O-beta-D-apiosyl-1,3-beta-D-xylosyl-1,4-(beta-D-glucosyl-1,3)-alpha-L-rhamnosyl-1,2-(alpha-L-rhamnosyl-1,3)-4-O-acetyl-beta-D-fucoside

[Related pathways]
  Glycolysis / Gluconeogenesis; Citrate cycle (TCA cycle); Cysteine and methionine metabolism; Phenylalanine, tyrosine and tryptophan biosynthesis; Terpenoid backbone biosynthesis
